CDP-diacylglycerol biosynthesis in Rhodospirillum centenum SW

Class: Phospholipid metabolism. Proteins placed by automatic annotation (unreviewed entries).

Sub-pathway: CDP-diacylglycerol from sn-glycerol 3-phosphate
Step 3 of 3: phosphatidate cytidylyltransferase (EC 2.7.7.41). Genes: cdsA (RC1_1203, B6ISU6)
  a 1,2-diacyl-sn-glycero-3-phosphate + CTP + H(+) = a CDP-1,2-diacyl-sn-glycerol + diphosphate [RHEA:16229]
